Pathway: Glycerophospholipid metabolism - Mycoplasma ovis
KEGG pathway mov00564
Organism: Mycoplasma ovis (Prokaryotes > Bacteria > Mycoplasmatota > Mycoplasma)
Projected from a reference pathway through KEGG orthologs, so not all of it need apply to this organism.
Only part of this genome's gene assignments is listed here.
Class: Metabolism > Lipid metabolism

Reactions:
  Phosphatidate => CDP-diacylglycerol. CTP + Phosphatidate <=> Diphosphate + CDP-diacylglycerol (R01799, EC 2.7.7.41). Catalysed by phosphatidate cytidylyltransferase: OVS_02990.
  CDP-diacylglycerol + Phosphatidylglycerol => Cardiolipin. Phosphatidylglycerol + CDP-diacylglycerol <=> Cardiolipin + CMP (R02030, EC 2.7.8.41). Catalysed by cardiolipin synthase (CMP-forming): OVS_01650.
  Phosphatidylglycerol => Cardiolipin. 2 Phosphatidylglycerol <=> Cardiolipin + Glycerol (R07390, EC 2.7.8.-). Catalysed by cardiolipin synthase A/B: OVS_00080.
